Lipoprotein biosynthesis (N-acyl transfer) in Pseudomonas batumici

Class: Protein modification. Proteins placed by automatic annotation (unreviewed entries).

Member: apolipoprotein N-acyltransferase (EC 2.3.1.269). Genes: lnt (UCMB321_4801, A0A0C2E6N9)
  N-terminal S-1,2-diacyl-sn-glyceryl-L-cysteinyl-[lipoprotein] + a glycerophospholipid = N-acyl-S-1,2-diacyl-sn-glyceryl-L-cysteinyl-[lipoprotein] + a 2-acyl-sn-glycero-3-phospholipid + H(+) [RHEA:48228]
